Formaldehyde degradation in Paraburkholderia solisilvae

Class: One-carbon metabolism. Proteins placed by automatic annotation (unreviewed entries).

Sub-pathway: formate from formaldehyde (H(4)MPT route)
Step 3 of 5: methenyltetrahydromethanopterin cyclohydrolase (EC 3.5.4.27). Genes: mch (LMG29739_04572, A0A6J5EGJ2)
  5,10-methenyl-5,6,7,8-tetrahydromethanopterin + H2O = N(5)-formyl-5,6,7,8-tetrahydromethanopterin + H(+) [RHEA:19053]
Step 4 of 5: formylmethanofuran--tetrahydromethanopterin N-formyltransferase (EC 2.3.1.101). Genes: fhcD (LMG29739_01835, A0A6J5DM82)
  N-formylmethanofuran + 5,6,7,8-tetrahydromethanopterin + H(+) = N(5)-formyl-5,6,7,8-tetrahydromethanopterin + methanofuran [RHEA:18061]
